# ABC transporters - Priestia koreensis
KEGG pathway pks02010
Organism: Priestia koreensis (Prokaryotes > Bacteria > Bacilli > Priestia)
Projected from a reference pathway through KEGG orthologs, so not all of it need apply to this organism.
Class: Environmental Information Processing > Membrane transport

Interactions and regulation (reference wiring, genes placed by orthology)
* Key: -> activation, -| inhibition, => induced expression, =| repressed expression, --- binding, -+- dissociation, ..> indirect effect, -/- lost interaction, ... state change.
* Sulfate/Thiosulfate is linked to the complex of IE339_14760 [cysA] + cysW + cysT (relation type not given)
* Orthophosphate is linked to the complex of IE339_18940 [pstB]/IE339_18945 [pstB] + pstA + pstC + IE339_18960 [pstS]/IE339_20860 [pstS] (relation type not given)
* Alkanesulfonate is linked to the complex of IE339_09570 [ssuB] + IE339_09580 [ssuC] + IE339_09575 [ssuA] (relation type not given)
* 4-Amino-5-hydroxymethyl-2-methylpyrimidine/N-Formyl-4-amino-5-aminomethyl-2-methylpyrimidine is linked to IE339_01050 [thiY] (relation type not given)
* Hemine is linked to the complex of IE339_23345 [hrtA] + IE339_23340 [hrtB] (relation type not given)
* Spermidine/Putrescine is linked to the complex of IE339_01085 [potA] + IE339_01090 [potB] + IE339_01095 [potC] + IE339_01100 [potD] (relation type not given)
* Fe3+ is linked to the complex of IE339_16565 [afuC] + IE339_16570 [afuB] + IE339_16575 [afuA] (relation type not given)
* Molybdate is linked to the complex of modB + modA (relation type not given)
* L-Cystine is linked to the complex of IE339_03170 [tcyC] + IE339_03165 [tcyB] + IE339_03160 [tcyA] (relation type not given)
* L-Arginine/L-Lysine/L-Histidine is linked to the complex of IE339_18480 [artP] + IE339_18475 [artQ] + IE339_18470 [artR] (relation type not given)
* Maltose/Maltodextrin is linked to ugpC (relation type not given)
* Betaine/Choline/L-Proline is linked to the complex of IE339_05890 [opuA] + IE339_05895 [opuC] (relation type not given)
* Galactose oligosaccharide/Cyclomaltodextrin/Maltodextrin is linked to the complex of ugpC + IE339_02115 [ganQ]/IE339_06225 [ganQ] + IE339_02110 [ganP]/IE339_06220 [ganP] + IE339_02105 [cycB]/IE339_06215 [cycB] (relation type not given)
* L-Valine/L-Leucine/L-Isoleucine is linked to the complex of IE339_09010 [livF] + IE339_09005 [livG] + IE339_09000 [livM] + IE339_08995 [livH] + IE339_08990 [livK] (relation type not given)
* Melibiose/Raffinose/Isomaltotriose is linked to the complex of ugpC + IE339_11500 [msmG] + IE339_08855 [msmF]/IE339_11505 [msmF] + IE339_11510 [msmE] (relation type not given)
* Lactose/L-Arabinose is linked to the complex of IE339_02170 [lacG] + IE339_02165 [lacF] + IE339_02160 [lacE] (relation type not given)
* Mannitol/D-Sorbitol is linked to ugpC (relation type not given)
* D-Methionine is linked to the complex of IE339_21640 [metN]/IE339_21825 [metN] + IE339_21635 [metI]/IE339_21820 [metI] + IE339_21630 [metQ]/IE339_21815 [metQ] (relation type not given)
* Sucrose/Maltose/alpha,alpha-Trehalose is linked to ugpC (relation type not given)
* Oligopeptide is linked to the complex of IE339_03845 [oppF]/IE339_06020 [oppF] + IE339_03840 [oppD] + IE339_03835 [oppC] + IE339_03830 [oppB]/IE339_12495 [oppB] + IE339_03825 [oppA] group (IE339_03825 [oppA], IE339_06015 [oppA], IE339_23820 [oppA], IE339_23830 [oppA]) (relation type not given)
* Dipeptide/Heme/5-Aminolevulinate is linked to IE339_02630 [dppA] (relation type not given)
* Dipeptide is linked to the complex of IE339_06025 [dppD]/IE339_06590 [dppD] + IE339_06585 [dppC] + IE339_06580 [dppB1] + IE339_06595 [dppE] (relation type not given)
* N-Acetyl-D-glucosamine is linked to the complex of IE339_08860 [ngcG] + IE339_08850 [ngcE] (relation type not given)
* Cellobiose is linked to the complex of ugpC + IE339_01820 [cebG] + IE339_01815 [cebF] + IE339_01810 [cebE] (relation type not given)
* alpha-1,5-L-Arabinobiose/alpha-1,5-L-Arabinotriose/alpha-1,5-L-Arabinotetraose is linked to ugpC (relation type not given)
* Chitobiose is linked to ugpC (relation type not given)
* D-Glucose/D-Mannose is linked to ugpC (relation type not given)
* Adenosine/Inosine/Uridine is linked to the complex of IE339_08950 [bmpA]/IE339_16880 [bmpA] + IE339_08965 [nupC]/IE339_16865 [nupC] + IE339_08955 [nupA]/IE339_16875 [nupA] + IE339_08960 [nupB]/IE339_16870 [nupB] (relation type not given)
* Zinc cation is linked to the complex of IE339_19055 [znuC] + IE339_19050 [znuB] + IE339_21000 [znuA] (relation type not given)
* D-Xylose is linked to the complex of IE339_15910 [xylG] + IE339_15905 [xylH] + xylF (relation type not given)
* AI-2/D-Ribose/D-Xylose is linked to the complex of IE339_02350 [rbsA] + rbsC + rbsB/IE339_15930 [rbsB] (relation type not given)
* Biotin is linked to IE339_03030 [bioY] (relation type not given)
* Biotin is linked to the complex of IE339_00850 [ecfT]/IE339_01845 [ecfT] + IE339_00840 [ecfA1] + IE339_03030 [bioY] + IE339_00845 [ecfA2] (relation type not given)
* sn-Glycerol 3-phosphate is linked to the complex of IE339_02070 [ugpC] + IE339_02080 [ugpE] + IE339_02075 [ugpA] + IE339_02085 [ugpB] (relation type not given)

Genes
* IE339_14775: sulfate ABC transporter substrate-binding protein [K23163]
* cysT (IE339_14770): sulfate ABC transporter permease subunit CysT [K02046]
* cysW (IE339_14765): sulfate ABC transporter permease subunit CysW [K02047]
* IE339_14760: sulfate/molybdate ABC transporter ATP-binding protein [K02045; EC 7.3.2.3]
* IE339_09575: aliphatic sulfonate ABC transporter substrate-binding protein [K15553]
* IE339_09580: ABC transporter permease [K15554]
* IE339_09570: ABC transporter ATP-binding protein [K15555; EC 7.6.2.14]
* IE339_01050: ABC transporter substrate-binding protein [K15598]
* modA (IE339_13120): molybdate ABC transporter substrate-binding protein [K02020]
* modB (IE339_03095): molybdate ABC transporter permease subunit [K02018]
* IE339_16575: extracellular solute-binding protein [K02012]
* IE339_16570: iron ABC transporter permease [K02011]
* IE339_16565: ABC transporter ATP-binding protein [K02010; EC 7.2.2.7]
* IE339_01100: ABC transporter substrate-binding protein [K11069]
* IE339_01095: ABC transporter permease [K11070]
* IE339_01090: ABC transporter permease [K11071]
* IE339_01085: ABC transporter ATP-binding protein [K11072; EC 7.6.2.11]
* IE339_05895: ABC transporter permease/substrate-binding protein [K05845]
* IE339_05890: ABC transporter ATP-binding protein [K05847; EC 7.6.2.9]
* ugpC (IE339_03185): sn-glycerol-3-phosphate ABC transporter ATP-binding protein UgpC [K10112; EC 7.5.2.-]
* IE339_02105: maltose ABC transporter substrate-binding protein [K15770]
* IE339_06215: extracellular solute-binding protein [K15770]
* IE339_02110: sugar ABC transporter permease [K15771]
* IE339_06220: sugar ABC transporter permease [K15771]
* IE339_02115: sugar ABC transporter permease [K15772]
* IE339_06225: sugar ABC transporter permease [K15772]
* IE339_11510: carbohydrate ABC transporter substrate-binding protein [K10117]
* IE339_08855: sugar ABC transporter permease [K10118]
* IE339_11505: sugar ABC transporter permease [K10118]
* IE339_11500: carbohydrate ABC transporter permease [K10119]
* IE339_02160: sugar ABC transporter substrate-binding protein [K10188]
* IE339_02165: sugar ABC transporter permease [K10189]
* IE339_02170: carbohydrate ABC transporter permease [K10190]
* IE339_08850: extracellular solute-binding protein [K10200]
* IE339_08860: carbohydrate ABC transporter permease [K10202]
* IE339_01810: carbohydrate ABC transporter substrate-binding protein [K10240]
* IE339_01815: sugar ABC transporter permease [K10241]
* IE339_01820: carbohydrate ABC transporter permease [K10242]
* IE339_08950: BMP family ABC transporter substrate-binding protein [K07335]
* IE339_16880: BMP family ABC transporter substrate-binding protein [K07335]
* IE339_08960: ABC transporter permease [K23535]
* IE339_16870: ABC transporter permease [K23535]
* IE339_08965: ABC transporter permease [K23536]
* IE339_16865: ABC transporter permease [K23536]
* IE339_08955: ABC transporter ATP-binding protein [K23537]
* IE339_16875: ABC transporter ATP-binding protein [K23537]
* rbsB (IE339_02360): ribose ABC transporter substrate-binding protein RbsB [K10439]
* IE339_15930: substrate-binding domain-containing protein [K10439]
* rbsC (IE339_02355): ribose ABC transporter permease [K10440]
* IE339_02350: sugar ABC transporter ATP-binding protein [K10441; EC 7.5.2.7]
* rbsD (IE339_02345): D-ribose pyranase [K06726; EC 5.4.99.62]
* xylF (IE339_15915): D-xylose ABC transporter substrate-binding protein [K10543]
* IE339_15905: sugar ABC transporter permease [K10544]
* IE339_15910: xylose ABC transporter ATP-binding protein [K10545; EC 7.5.2.10]
* IE339_02085: ABC transporter substrate-binding protein [K05813]
* IE339_02075: sugar ABC transporter permease [K05814]
* IE339_02080: carbohydrate ABC transporter permease [K05815]
* IE339_02070: ABC transporter ATP-binding protein [K05816; EC 7.6.2.10]
* IE339_18960: phosphate ABC transporter substrate-binding protein [K02040]
* IE339_20860: phosphate ABC transporter substrate-binding protein [K02040]
* pstC (IE339_18955): phosphate ABC transporter permease subunit PstC [K02037]
* pstC (IE339_20855): phosphate ABC transporter permease subunit PstC [K02037]
* pstA (IE339_18950): phosphate ABC transporter permease PstA [K02038]
* pstA (IE339_20850): phosphate ABC transporter permease PstA [K02038]
* IE339_18940: phosphate ABC transporter ATP-binding protein [K02036; EC 7.3.2.1]
* IE339_18945: phosphate ABC transporter ATP-binding protein [K02036; EC 7.3.2.1]
* IE339_03160: amino acid ABC transporter substrate-binding protein [K02424]
* IE339_03165: amino acid ABC transporter permease [K10009]
* IE339_03170: amino acid ABC transporter ATP-binding protein [K10010; EC 7.4.2.1]
* IE339_18480: transporter substrate-binding domain-containing protein [K23059]
* IE339_18475: amino acid ABC transporter permease [K17077]
* IE339_18470: amino acid ABC transporter ATP-binding protein [K23060; EC 7.4.2.1]
* IE339_08990: ABC transporter substrate-binding protein [K01999]
* IE339_08995: branched-chain amino acid ABC transporter permease [K01997]
* IE339_09000: branched-chain amino acid ABC transporter permease [K01998]
* IE339_09005: ABC transporter ATP-binding protein [K01995]
* IE339_09010: ABC transporter ATP-binding protein [K01996]
* IE339_21630: MetQ/NlpA family ABC transporter substrate-binding protein [K02073]
* IE339_21815: MetQ/NlpA family ABC transporter substrate-binding protein [K02073]
* IE339_21635: ABC transporter permease [K02072]
* IE339_21820: ABC transporter permease [K02072]
* IE339_21640: methionine ABC transporter ATP-binding protein [K02071]
* IE339_21825: ATP-binding cassette domain-containing protein [K02071]
* IE339_03825: peptide ABC transporter substrate-binding protein [K15580]
* IE339_06015: peptide ABC transporter substrate-binding protein [K15580]
* IE339_23820: hypothetical protein [K15580]
* IE339_23830: hypothetical protein [K15580]
* IE339_03830: ABC transporter permease [K15581]
* IE339_12495: ABC transporter permease subunit [K15581]
* IE339_03835: ABC transporter permease [K15582]
* IE339_03840: ABC transporter ATP-binding protein [K15583]
* IE339_03845: ATP-binding cassette domain-containing protein [K10823]
* IE339_06020: ABC transporter ATP-binding protein [K10823]
* IE339_02630: ABC transporter substrate-binding protein [K12368]
* IE339_06595: peptide ABC transporter substrate-binding protein [K16199]
* IE339_06580: ABC transporter permease [K16200]
* IE339_06585: ABC transporter permease [K16201]
* IE339_06025: ABC transporter ATP-binding protein [K16202]
* IE339_06590: ABC transporter ATP-binding protein [K16202]
* IE339_21000: zinc ABC transporter substrate-binding protein [K09815]
* IE339_19050: metal ABC transporter permease [K09816]
* IE339_19055: ABC transporter ATP-binding protein [K09817; EC 7.2.2.20]
* IE339_03030: biotin transporter BioY [K03523]
* IE339_00850: energy-coupling factor transporter transmembrane protein EcfT [K16785]
* IE339_01845: energy-coupling factor transporter transmembrane protein EcfT [K16785]
* IE339_00840: energy-coupling factor ABC transporter ATP-binding protein [K16786; EC 7.-.-.-]
* IE339_00845: energy-coupling factor ABC transporter ATP-binding protein [K16787; EC 7.-.-.-]
* IE339_23340: ABC transporter permease [K09813]
* IE339_23345: ABC transporter ATP-binding protein [K09814; EC 7.6.2.-]
* IE339_22110: ABC transporter permease [K09811]
* ftsE (IE339_22115): cell division ATP-binding protein FtsE [K09812]
* IE339_12150: ABC transporter permease [K16918]
* IE339_09275: hypothetical protein [K16919]
* IE339_09270: ABC transporter ATP-binding protein [K16921]
* IE339_12155: ABC transporter ATP-binding protein [K16920]
* IE339_03140: ATP-binding cassette domain-containing protein [K18889]
* IE339_05465: ABC transporter ATP-binding protein [K18889]
* IE339_16190: ATP-binding cassette domain-containing protein [K18889]
* IE339_03145: ABC transporter ATP-binding protein [K18890]
* IE339_05470: ABC transporter ATP-binding protein [K18890]
* IE339_16185: ATP-binding cassette domain-containing protein [K18890]
* IE339_11715: ABC transporter ATP-binding protein [K18104; EC 7.6.2.2]
* cydC (IE339_07635): thiol reductant ABC exporter subunit CydC [K16012]
* cydD (IE339_07630): thiol reductant ABC exporter subunit CydD [K16013]
* abc-f (IE339_14660): ABC-F type ribosomal protection protein [K18231]
